N-acetylmuramate degradation in Corynebacterium endometrii

Class: Amino-sugar metabolism. Proteins placed by automatic annotation (unreviewed entries).

Member: N-acetylmuramic acid 6-phosphate etherase (EC 4.2.1.126). Genes: murQ (CENDO_00390, A0A4V1CEA1)
  N-acetyl-D-muramate 6-phosphate + H2O = N-acetyl-D-glucosamine 6-phosphate + (R)-lactate [RHEA:26410]
